EMBL GEMs Halodesulfovibrio marinisediminis DSM 17456: Transport, Inner Membrane
Organism: Halodesulfovibrio marinisediminis DSM 17456
114 reactions and 65 genes.
The model file names no subsystems; reactions are grouped by the subsystem or pathway that their identifiers have in BiGG, VMH, KEGG or MetaCyc, so a group may be only a fragment of its pathway.

1. 1,2 diacylglycerol transport via flipping (periplasm to cytoplasm, n-C16:1) (12DGR161tipp)
   1,2-Diacyl-sn-glycerol (dihexadec-9-enoyl, n-C16:1) [periplasm] -> 1,2-Diacyl-sn-glycerol (dihexadec-9-enoyl, n-C16:1) [cytosol]

2. 1,2 diacylglycerol transport via flipping (periplasm to cytoplasm, n-C18:1) (12DGR181tipp)
   1,2-Diacyl-sn-glycerol (dioctadec-11-enoyl, n-C18:1) [periplasm] -> 1,2-Diacyl-sn-glycerol (dioctadec-11-enoyl, n-C18:1) [cytosol]

3. 3OXOADPt LPAREN pp RPAREN (3OXOADPt_pp)
   H+ [periplasm] + 3-Oxoadipate [periplasm] <-> H+ [cytosol] + 3-Oxoadipate [cytosol]

4. 4 hydroxyphenylacetate transport in via proton symport periplasm (4HOXPACt2pp)
   H+ [periplasm] + 4-Hydroxyphenylacetate [periplasm] -> H+ [cytosol] + 4-Hydroxyphenylacetate [cytosol]
   Genes: WP_074215404.1

5. Adenine transport via proton symport (reversible) (periplasm) (ADEt2rpp)
   Adenine [periplasm] + H+ [periplasm] <-> Adenine [cytosol] + H+ [cytosol]
   Genes: WP_074216453.1

6. L-alanine transport via ABC system (periplasm) (ALAabcpp)
   ATP [cytosol] + H2O [cytosol] + L-Alanine [periplasm] -> ADP [cytosol] + L-Alanine [cytosol] + H+ [cytosol] + Phosphate [cytosol]
   Genes: WP_074216667.1 and WP_074216668.1 and WP_074216669.1 and WP_074216670.1 and WP_074217724.1

7. D-alanyl-D-alanine (DalaDala) transport via ABC system (periplasm) (ALAALAabcpp)
   ATP [cytosol] + H2O [cytosol] + D-Alanyl-D-alanine [periplasm] -> ADP [cytosol] + D-Alanyl-D-alanine [cytosol] + H+ [cytosol] + Phosphate [cytosol]
   Genes: (WP_074215889.1 and WP_074216562.1 and WP_074216563.1 and WP_074216564.1 and WP_074217025.1) or (WP_074215889.1 and WP_074216563.1 and WP_074216564.1 and WP_074217025.1 and WP_074217602.1) or (WP_074215889.1 and WP_074216564.1 and WP_074217025.1 and WP_074217059.1 and WP_074217602.1)

8. L-aspartate transport via ABC system (periplasm) (ASPabcpp), EC 3.6.3.21
   ATP [cytosol] + H2O [cytosol] + L-Aspartate [periplasm] -> ADP [cytosol] + L-Aspartate [cytosol] + H+ [cytosol] + Phosphate [cytosol]
   Genes: WP_074215222.1 and WP_074215223.1 and WP_074215224.1 and WP_084539282.1

9. L-aspartate transport in via proton symport (periplasm) (ASPt2pp)
   L-Aspartate [periplasm] + H+ [periplasm] -> L-Aspartate [cytosol] + H+ [cytosol]
   Genes: WP_074217423.1

10. Butanesulfonate transport via ABC system (periplasm) (BUTSO3abcpp)
   ATP [cytosol] + H2O [cytosol] + Butanesulfonate [periplasm] -> ADP [cytosol] + Butanesulfonate [cytosol] + H+ [cytosol] + Phosphate [cytosol]

11. Calcium transport via ABC system (periplasm) (CA2abcpp), EC 3.6.3.8
   ATP [cytosol] + H2O [cytosol] + Calcium [periplasm] -> ADP [cytosol] + Calcium [cytosol] + H+ [cytosol] + Phosphate [cytosol]
   Genes: WP_074216640.1 or WP_074217279.1

12. Cadmium (Cd+2) transport out via proton antiport (periplasm) (CD2t4pp)
   Cadmium [cytosol] + H+ [periplasm] + Potassium [periplasm] -> H+ [cytosol] + Potassium [cytosol] + Cadmium [periplasm]
   Genes: WP_074214928.1 and WP_074215420.1 and WP_084539300.1 and WP_084539331.1

13. L-Cysteinylglycine (Cys-Gly) transport via ABC system (periplasm) (CGLYabcpp)
   ATP [cytosol] + H2O [cytosol] + Cys-Gly [periplasm] -> ADP [cytosol] + Cys-Gly [cytosol] + H+ [cytosol] + Phosphate [cytosol]
   Genes: (WP_074215889.1 and WP_074216562.1 and WP_074216563.1 and WP_074216564.1 and WP_074217025.1) or (WP_074215889.1 and WP_074216563.1 and WP_074216564.1 and WP_074217025.1 and WP_074217602.1) or (WP_074215889.1 and WP_074216564.1 and WP_074217025.1 and WP_074217059.1 and WP_074217602.1)

14. Choline transport via proton symport (periplasm) (CHLt2pp)
   Choline [periplasm] + H+ [periplasm] -> Choline [cytosol] + H+ [cytosol]
   Genes: WP_074215386.1 or WP_074215936.1

15. CO2 transporter via diffusion (periplasm) (CO2tpp)
   CO2 [periplasm] <-> CO2 [cytosol]
   Genes: none (spontaneous)

16. Cobalt transport out via proton antiporter (periplasm) (COBALTt4pp)
   Co2+ [cytosol] + H+ [periplasm] + Potassium [periplasm] -> H+ [cytosol] + Potassium [cytosol] + Co2+ [periplasm]
   Genes: WP_074214928.1 and WP_074215420.1 and WP_084539300.1 and WP_084539331.1

17. L-carnitine transport via ABC system (periplasm) (CRNabcpp)
   ATP [cytosol] + H2O [cytosol] + L-Carnitine [periplasm] -> ADP [cytosol] + L-Carnitine [cytosol] + H+ [cytosol] + Phosphate [cytosol]
   Genes: WP_074216543.1 and WP_074216544.1 and WP_074216545.1

18. L-carnitine outward transport (H+ antiport) (CRNt2rpp)
   L-Carnitine [periplasm] + H+ [periplasm] <-> L-Carnitine [cytosol] + H+ [cytosol]

19. D-carnitine transport via ABC system (periplasm) (CRNDabcpp)
   ATP [cytosol] + H2O [cytosol] + D-Carnitine [periplasm] -> ADP [cytosol] + D-Carnitine [cytosol] + H+ [cytosol] + Phosphate [cytosol]
   Genes: WP_074216543.1 and WP_074216544.1 and WP_074216545.1

20. D-carnitine outward transport (H+ antiport) (CRNDt2rpp)
   D-Carnitine [periplasm] + H+ [periplasm] <-> D-Carnitine [cytosol] + H+ [cytosol]

21. Crotonobetaine transport via ABC system (periplasm) (CTBTabcpp)
   ATP [cytosol] + H2O [cytosol] + Crotonobetaine [periplasm] -> ADP [cytosol] + Crotonobetaine [cytosol] + H+ [cytosol] + Phosphate [cytosol]
   Genes: WP_074216543.1 and WP_074216544.1 and WP_074216545.1

22. Cronobetaine outward transport (H+ antiport) (CTBTt2rpp)
   Crotonobetaine [periplasm] + H+ [periplasm] <-> Crotonobetaine [cytosol] + H+ [cytosol]

23. D-alanine transport in via proton symport (periplasm) (DALAt2pp)
   D-Alanine [periplasm] + H+ [periplasm] -> D-Alanine [cytosol] + H+ [cytosol]

24. Ethanol reversible transport via diffusion (periplasm) (ETOHtrpp)
   Ethanol [periplasm] <-> Ethanol [cytosol]
   Genes: none (spontaneous)

25. Fatty-acid--CoA ligase (isovalerate transport via vectoral Co-A coupling) (FACOAL50It2pp)
   ATP [cytosol] + CoA [cytosol] + H+ [periplasm] + 3-Methylbutanoic acid [periplasm] -> AMP [cytosol] + H+ [cytosol] + Diphosphate [cytosol] + Isovaleryl-CoA [cytosol]

26. Iron(II) transport out via antiport (periplasm) (FE2t4pp)
   Fe2+ [cytosol] + H+ [periplasm] + Potassium [periplasm] -> H+ [cytosol] + Potassium [cytosol] + Fe2+ [periplasm]
   Genes: WP_074214928.1 and WP_074215420.1 and WP_084539300.1 and WP_084539331.1

27. Sn-glycerol-3-phosphocholine transport via ABC system (periplasm) (G3PCabcpp)
   ATP [cytosol] + H2O [cytosol] + Sn-Glycero-3-phosphocholine [periplasm] -> ADP [cytosol] + Sn-Glycero-3-phosphocholine [cytosol] + H+ [cytosol] + Phosphate [cytosol]

28. Sn-glycerol-3-phosphoethanolamine transport via ABC system (periplasm) (G3PEabcpp)
   ATP [cytosol] + H2O [cytosol] + Sn-Glycero-3-phosphoethanolamine [periplasm] -> ADP [cytosol] + Sn-Glycero-3-phosphoethanolamine [cytosol] + H+ [cytosol] + Phosphate [cytosol]

29. Sn-glycerol-3-phosphoglycerol transport via ABC system (periplasm) (G3PGabcpp)
   ATP [cytosol] + H2O [cytosol] + Glycerophosphoglycerol [periplasm] -> ADP [cytosol] + Glycerophosphoglycerol [cytosol] + H+ [cytosol] + Phosphate [cytosol]

30. Sn-glycerol-3-phosphoethanolamine transport via ABC system (periplasm) (G3PIabcpp)
   ATP [cytosol] + H2O [cytosol] + Sn-Glycero-3-phospho-1-inositol [periplasm] -> ADP [cytosol] + Sn-Glycero-3-phospho-1-inositol [cytosol] + H+ [cytosol] + Phosphate [cytosol]

31. Sn-glycerol-3-phosphoserine transport via ABC system (periplasm) (G3PSabcpp)
   ATP [cytosol] + H2O [cytosol] + Glycerophosphoserine [periplasm] -> ADP [cytosol] + Glycerophosphoserine [cytosol] + H+ [cytosol] + Phosphate [cytosol]

32. L-glutamine transport via ABC system (periplasm) (GLNabcpp), EC 3.6.3.21
   ATP [cytosol] + H2O [cytosol] + L-Glutamine [periplasm] -> ADP [cytosol] + L-Glutamine [cytosol] + H+ [cytosol] + Phosphate [cytosol]
   Genes: (WP_074214957.1 and WP_074215838.1 and WP_074215839.1) or (WP_074215838.1 and WP_074215839.1 and WP_074215840.1)

33. L-glutamate transport via ABC system (periplasm) (GLUabcpp), EC 3.6.3.21
   ATP [cytosol] + H2O [cytosol] + L-Glutamate [periplasm] -> ADP [cytosol] + L-Glutamate [cytosol] + H+ [cytosol] + Phosphate [cytosol]
   Genes: WP_074215222.1 and WP_074215223.1 and WP_074215224.1 and WP_084539282.1

34. L-glutamate transport via proton symport, reversible (periplasm) (GLUt2rpp)
   L-Glutamate [periplasm] + H+ [periplasm] <-> L-Glutamate [cytosol] + H+ [cytosol]
   Genes: WP_074217423.1

35. Na+/glutamate symport (periplasm) (GLUt4pp)
   L-Glutamate [periplasm] + Sodium [periplasm] -> L-Glutamate [cytosol] + Sodium [cytosol]
   Genes: WP_074216641.1

36. Glycine betaine transport via proton symport (periplasm) (GLYBt2pp)
   Glycine betaine [periplasm] + H+ [periplasm] -> Glycine betaine [cytosol] + H+ [cytosol]
   Genes: WP_074215386.1

37. Glycerol-3-phosphate : phosphate antiporter (periplasm) (GLYC3Pt6pp)
   Phosphate [cytosol] + Glycerol 3-phosphate [periplasm] -> Glycerol 3-phosphate [cytosol] + Phosphate [periplasm]
   Genes: WP_074215364.1

38. Glycolate transport via proton symport, reversible (periplasm) (GLYCLTt2rpp)
   Glycolate [periplasm] + H+ [periplasm] <-> Glycolate [cytosol] + H+ [cytosol]
   Genes: WP_074216502.1

39. Glycerol transport via channel (periplasm) (GLYCtpp)
   Glycerol [cytosol] <-> Glycerol [periplasm]
   Genes: none (spontaneous)

40. Glycine transport in via proton symport (periplasm) (GLYt2pp)
   Glycine [periplasm] + H+ [periplasm] -> Glycine [cytosol] + H+ [cytosol]
   Genes: WP_074215386.1

41. Guanine transport in via proton symport (periplasm) (GUAt2pp)
   Guanine [periplasm] + H+ [periplasm] -> Guanine [cytosol] + H+ [cytosol]
   Genes: WP_074216453.1

42. H2O transport via diffusion (periplasm) (H2Otpp)
   H2O [periplasm] <-> H2O [cytosol]
   Genes: none (spontaneous)

43. Hydrogen transport diffusion (periplasm) (H2tpp)
   H2 [periplasm] <-> H2 [cytosol]
   Genes: none (spontaneous)

44. Hexanoate transport via proton symport, reversible (periplasm) (HEXt2rpp)
   H+ [periplasm] + Hexanoate (n-C6:0) [periplasm] <-> H+ [cytosol] + Hexanoate (n-C6:0) [cytosol]

45. L-histidine transport via ABC system (periplasm) (HISabcpp), EC 3.6.3.21
   ATP [cytosol] + H2O [cytosol] + L-Histidine [periplasm] -> ADP [cytosol] + H+ [cytosol] + L-Histidine [cytosol] + Phosphate [cytosol]
   Genes: WP_074215222.1 and WP_074215223.1 and WP_074215224.1 and WP_084539282.1

46. Hypoxanthine transport in via proton symport (periplasm) (HXANt2pp)
   H+ [periplasm] + Hypoxanthine [periplasm] -> H+ [cytosol] + Hypoxanthine [cytosol]
   Genes: WP_074216453.1

47. L-isoleucine transport via ABC system (periplasm) (ILEabcpp)
   ATP [cytosol] + H2O [cytosol] + L-Isoleucine [periplasm] -> ADP [cytosol] + H+ [cytosol] + L-Isoleucine [cytosol] + Phosphate [cytosol]
   Genes: (WP_074215222.1 and WP_074215223.1 and WP_074215224.1 and WP_084539282.1) or (WP_074216666.1 and WP_074216667.1 and WP_074216668.1 and WP_074216669.1 and WP_074216670.1) or (WP_074216667.1 and WP_074216668.1 and WP_074216669.1 and WP_074216670.1 and WP_074217724.1) or (WP_074216667.1 and WP_074216668.1 and WP_074216669.1 and WP_074217720.1 and WP_074217724.1)

48. Na+/myo-inositol symporter (periplasm) (INOSTt4pp)
   Myo-Inositol [periplasm] + Sodium [periplasm] -> Myo-Inositol [cytosol] + Sodium [cytosol]

49. KDO(2)-lipid IV A transport via ABC system (periplasm) (K2L4Aabcpp)
   ATP [cytosol] + H2O [cytosol] + KDO(2)-lipid IV(A) [cytosol] -> ADP [cytosol] + H+ [cytosol] + Phosphate [cytosol] + KDO(2)-lipid IV(A) [periplasm]
   Genes: WP_074215582.1 or WP_084539447.1

50. L-leucine transport via ABC system (periplasm) (LEUabcpp)
   ATP [cytosol] + H2O [cytosol] + L-Leucine [periplasm] -> ADP [cytosol] + H+ [cytosol] + L-Leucine [cytosol] + Phosphate [cytosol]
   Genes: (WP_074215222.1 and WP_074215223.1 and WP_074215224.1 and WP_084539282.1) or (WP_074216667.1 and WP_074216668.1 and WP_074216669.1 and WP_074217724.1) or (WP_074216666.1 and WP_074216667.1 and WP_074216668.1 and WP_074216669.1 and WP_074216670.1) or (WP_074216667.1 and WP_074216668.1 and WP_074216669.1 and WP_074216670.1 and WP_074217724.1) or (WP_074216667.1 and WP_074216668.1 and WP_074216669.1 and WP_074217720.1 and WP_074217724.1)

51. L-lysine transport out via proton antiport (cytoplasm to periplasm) (LYSt3pp)
   L-Lysine [cytosol] + H+ [periplasm] -> H+ [cytosol] + L-Lysine [periplasm]
   Genes: WP_074216767.1 or WP_074217679.1

52. Methanol reversible transport via diffusion (periplasm) (MEOHtrpp)
   Methanol [periplasm] <-> Methanol [cytosol]
   Genes: none (spontaneous)

53. L-methionine transport via ABC system (periplasm) (METabcpp)
   ATP [cytosol] + H2O [cytosol] + L-Methionine [periplasm] -> ADP [cytosol] + H+ [cytosol] + L-Methionine [cytosol] + Phosphate [cytosol]
   Genes: WP_074215222.1 and WP_074215223.1 and WP_074215224.1 and WP_084539282.1

54. Nitrogen exchange, diffusion (periplasm) (N2trpp)
   Nitrogen [periplasm] <-> Nitrogen [cytosol]

55. Nickel transport out via antiport (periplasm) (NI2t4pp)
   Nickel [cytosol] + H+ [periplasm] + Potassium [periplasm] -> H+ [cytosol] + Potassium [cytosol] + Nickel [periplasm]
   Genes: WP_074214928.1 and WP_074215420.1 and WP_084539300.1 and WP_084539331.1

56. Nitrate transport in via proton symport (periplasm) (NO3t2pp)
   H+ [periplasm] + Nitrate [periplasm] -> H+ [cytosol] + Nitrate [cytosol]

57. Phosphatidate transport via ABC system (n-C12:0, periplasm) (PA120abcpp)
   ATP [cytosol] + H2O [cytosol] + 1,2-didodecanoyl-sn-glycerol 3-phosphate [cytosol] -> ADP [cytosol] + H+ [cytosol] + Phosphate [cytosol] + 1,2-didodecanoyl-sn-glycerol 3-phosphate [periplasm]
   Genes: WP_074215582.1 or WP_084539447.1

58. Phosphatidate transport via ABC system (n-C14:0, periplasm) (PA140abcpp)
   ATP [cytosol] + H2O [cytosol] + 1,2-ditetradecanoyl-sn-glycerol 3-phosphate [cytosol] -> ADP [cytosol] + H+ [cytosol] + Phosphate [cytosol] + 1,2-ditetradecanoyl-sn-glycerol 3-phosphate [periplasm]
   Genes: WP_074215582.1 or WP_084539447.1

59. Phosphatidate transport via ABC system (n-C14:1, periplasm) (PA141abcpp)
   ATP [cytosol] + H2O [cytosol] + 1,2-ditetradec-7-enoyl-sn-glycerol 3-phosphate [cytosol] -> ADP [cytosol] + H+ [cytosol] + Phosphate [cytosol] + 1,2-ditetradec-7-enoyl-sn-glycerol 3-phosphate [periplasm]
   Genes: WP_074215582.1 or WP_084539447.1

60. Phosphatidate transport via ABC system (n-C16:0, periplasm) (PA160abcpp)
   ATP [cytosol] + H2O [cytosol] + 1,2-dihexadecanoyl-sn-glycerol 3-phosphate [cytosol] -> ADP [cytosol] + H+ [cytosol] + Phosphate [cytosol] + 1,2-dihexadecanoyl-sn-glycerol 3-phosphate [periplasm]
   Genes: WP_074215582.1 or WP_084539447.1

61. Phosphatidate transport via ABC system (n-C16:1, periplasm) (PA161abcpp)
   ATP [cytosol] + H2O [cytosol] + 1,2-dihexadec-9-enoyl-sn-glycerol 3-phosphate [cytosol] -> ADP [cytosol] + H+ [cytosol] + Phosphate [cytosol] + 1,2-dihexadec-9-enoyl-sn-glycerol 3-phosphate [periplasm]
   Genes: WP_074215582.1 or WP_084539447.1

62. Phosphatidate transport via ABC system (n-C18:0, periplasm) (PA180abcpp)
   ATP [cytosol] + H2O [cytosol] + 1,2-dioctadecanoyl-sn-glycerol 3-phosphate [cytosol] -> ADP [cytosol] + H+ [cytosol] + Phosphate [cytosol] + 1,2-dioctadecanoyl-sn-glycerol 3-phosphate [periplasm]
   Genes: WP_074215582.1 or WP_084539447.1

63. Phosphatidate transport via ABC system (n-C18:1, periplasm) (PA181abcpp)
   ATP [cytosol] + H2O [cytosol] + 1,2-dioctadec-11-enoyl-sn-glycerol 3-phosphate [cytosol] -> ADP [cytosol] + H+ [cytosol] + Phosphate [cytosol] + 1,2-dioctadec-11-enoyl-sn-glycerol 3-phosphate [periplasm]
   Genes: WP_074215582.1 or WP_084539447.1

64. Phenylacetic acid transport via sodium symport MSF (PACt3)
   Sodium [periplasm] + Phenylacetic acid [periplasm] <-> Sodium [cytosol] + Phenylacetic acid [cytosol]

65. Phosphatidylethanolamine transport via ABC system (n-C12:0, periplasm) (PE120abcpp)
   ATP [cytosol] + H2O [cytosol] + Phosphatidylethanolamine (didodecanoyl, n-C12:0) [cytosol] -> ADP [cytosol] + H+ [cytosol] + Phosphate [cytosol] + Phosphatidylethanolamine (didodecanoyl, n-C12:0) [periplasm]
   Genes: WP_074215582.1 or WP_074217464.1 or WP_084539447.1

66. Phosphatidylethanolamine transport via ABC system (n-C14:0, periplasm) (PE140abcpp)
   ATP [cytosol] + H2O [cytosol] + Phosphatidylethanolamine (ditetradecanoyl, n-C14:0) [cytosol] -> ADP [cytosol] + H+ [cytosol] + Phosphate [cytosol] + Phosphatidylethanolamine (ditetradecanoyl, n-C14:0) [periplasm]
   Genes: WP_074215582.1 or WP_084539447.1

67. Phosphatidylethanolamine transport via ABC system (n-C14:1, periplasm) (PE141abcpp)
   ATP [cytosol] + H2O [cytosol] + Phosphatidylethanolamine (ditetradec-7-enoyl, n-C14:1) [cytosol] -> ADP [cytosol] + H+ [cytosol] + Phosphate [cytosol] + Phosphatidylethanolamine (ditetradec-7-enoyl, n-C14:1) [periplasm]
   Genes: WP_074215582.1 or WP_084539447.1

68. Phosphatidylethanolamine transport via ABC system (n-C16:0, periplasm) (PE160abcpp)
   ATP [cytosol] + H2O [cytosol] + Phosphatidylethanolamine (dihexadecanoyl, n-C16:0) [cytosol] -> ADP [cytosol] + H+ [cytosol] + Phosphate [cytosol] + Phosphatidylethanolamine (dihexadecanoyl, n-C16:0) [periplasm]
   Genes: WP_074215582.1 or WP_074217464.1 or WP_084539447.1

69. Phosphatidylethanolamine transport via ABC system (n-C16:1, periplasm) (PE161abcpp)
   ATP [cytosol] + H2O [cytosol] + Phosphatidylethanolamine (dihexadec-9enoyl, n-C16:1) [cytosol] -> ADP [cytosol] + H+ [cytosol] + Phosphate [cytosol] + Phosphatidylethanolamine (dihexadec-9enoyl, n-C16:1) [periplasm]
   Genes: WP_074215582.1 or WP_074217464.1 or WP_084539447.1

70. Phosphatidylethanolamine transport via ABC system (n-C18:0, periplasm) (PE180abcpp)
   ATP [cytosol] + H2O [cytosol] + Phosphatidylethanolamine (dioctadecanoyl, n-C18:0) [cytosol] -> ADP [cytosol] + H+ [cytosol] + Phosphate [cytosol] + Phosphatidylethanolamine (dioctadecanoyl, n-C18:0) [periplasm]
   Genes: WP_074215582.1 or WP_074217464.1 or WP_084539447.1

71. Phosphatidylethanolamine transport via ABC system (n-C18:1, periplasm) (PE181abcpp)
   ATP [cytosol] + H2O [cytosol] + Phosphatidylethanolamine (dioctadec-11-enoyl, n-C18:1) [cytosol] -> ADP [cytosol] + H+ [cytosol] + Phosphate [cytosol] + Phosphatidylethanolamine (dioctadec-11-enoyl, n-C18:1) [periplasm]
   Genes: WP_074215582.1 or WP_074217464.1 or WP_084539447.1

72. Phosphatidylglycerol transport via ABC system (n-C12:0, periplasm) (PG120abcpp)
   ATP [cytosol] + H2O [cytosol] + Phosphatidylglycerol (didodecanoyl, n-C12:0) [cytosol] -> ADP [cytosol] + H+ [cytosol] + Phosphate [cytosol] + Phosphatidylglycerol (didodecanoyl, n-C12:0) [periplasm]
   Genes: WP_074215582.1 or WP_084539447.1

73. Phosphatidylglycerol transport via ABC system (n-C14:0, periplasm) (PG140abcpp)
   ATP [cytosol] + H2O [cytosol] + Phosphatidylglycerol (ditetradecanoyl, n-C14:0) [cytosol] -> ADP [cytosol] + H+ [cytosol] + Phosphate [cytosol] + Phosphatidylglycerol (ditetradecanoyl, n-C14:0) [periplasm]
   Genes: WP_074215582.1 or WP_084539447.1

74. Phosphatidylglycerol transport via ABC system (n-C14:1, periplasm) (PG141abcpp)
   ATP [cytosol] + H2O [cytosol] + Phosphatidylglycerol (ditetradec-7-enoyl, n-C14:1) [cytosol] -> ADP [cytosol] + H+ [cytosol] + Phosphate [cytosol] + Phosphatidylglycerol (ditetradec-7-enoyl, n-C14:1) [periplasm]
   Genes: WP_074215582.1 or WP_084539447.1

75. Phosphatidylglycerol transport via ABC system (n-C16:0, periplasm) (PG160abcpp)
   ATP [cytosol] + H2O [cytosol] + Phosphatidylglycerol (dihexadecanoyl, n-C16:0) [cytosol] -> ADP [cytosol] + H+ [cytosol] + Phosphate [cytosol] + Phosphatidylglycerol (dihexadecanoyl, n-C16:0) [periplasm]
   Genes: WP_074215582.1 or WP_084539447.1

76. Phosphatidylglycerol transport via ABC system (n-C16:1, periplasm) (PG161abcpp)
   ATP [cytosol] + H2O [cytosol] + Phosphatidylglycerol (dihexadec-9-enoyl, n-C16:1) [cytosol] -> ADP [cytosol] + H+ [cytosol] + Phosphate [cytosol] + Phosphatidylglycerol (dihexadec-9-enoyl, n-C16:1) [periplasm]
   Genes: WP_074215582.1 or WP_084539447.1

77. Phosphatidylglycerol transport via ABC system (n-C18:0, periplasm) (PG180abcpp)
   ATP [cytosol] + H2O [cytosol] + Phosphatidylglycerol (dioctadecanoyl, n-C18:0) [cytosol] -> ADP [cytosol] + H+ [cytosol] + Phosphate [cytosol] + Phosphatidylglycerol (dioctadecanoyl, n-C18:0) [periplasm]
   Genes: WP_074215582.1 or WP_084539447.1

78. Phosphatidylglycerol transport via ABC system (n-C18:1, periplasm) (PG181abcpp)
   ATP [cytosol] + H2O [cytosol] + Phosphatidylglycerol (dioctadec-11-enoyl, n-C18:1) [cytosol] -> ADP [cytosol] + H+ [cytosol] + Phosphate [cytosol] + Phosphatidylglycerol (dioctadec-11-enoyl, n-C18:1) [periplasm]
   Genes: WP_074215582.1 or WP_084539447.1

79. Phosphatidylglycerophosphate transport via ABC system (n-C12:0, periplasm) (PGP120abcpp)
   ATP [cytosol] + H2O [cytosol] + Phosphatidylglycerophosphate (didodecanoyl, n-C12:0) [cytosol] -> ADP [cytosol] + H+ [cytosol] + Phosphate [cytosol] + Phosphatidylglycerophosphate (didodecanoyl, n-C12:0) [periplasm]
   Genes: WP_074215582.1 or WP_074217464.1 or WP_084539447.1

80. Phosphatidylglycerophosphate transport via ABC system (n-C14:0, periplasm) (PGP140abcpp)
   ATP [cytosol] + H2O [cytosol] + Phosphatidylglycerophosphate (ditetradecanoyl, n-C14:0) [cytosol] -> ADP [cytosol] + H+ [cytosol] + Phosphate [cytosol] + Phosphatidylglycerophosphate (ditetradecanoyl, n-C14:0) [periplasm]
   Genes: WP_074215582.1 or WP_084539447.1

81. Phosphatidylglycerophosphate transport via ABC system (n-C14:1, periplasm) (PGP141abcpp)
   ATP [cytosol] + H2O [cytosol] + Phosphatidylglycerophosphate (ditetradec-7-enoyl, n-C14:1) [cytosol] -> ADP [cytosol] + H+ [cytosol] + Phosphate [cytosol] + Phosphatidylglycerophosphate (ditetradec-7-enoyl, n-C14:1) [periplasm]
   Genes: WP_074215582.1 or WP_084539447.1

82. Phosphatidylglycerophosphate transport via ABC system (n-C16:0, periplasm) (PGP160abcpp)
   ATP [cytosol] + H2O [cytosol] + Phosphatidylglycerophosphate (dihexadecanoyl, n-C16:0) [cytosol] -> ADP [cytosol] + H+ [cytosol] + Phosphate [cytosol] + Phosphatidylglycerophosphate (dihexadecanoyl, n-C16:0) [periplasm]
   Genes: WP_074215582.1 or WP_074217464.1 or WP_084539447.1

83. Phosphatidylglycerophosphate transport via ABC system (n-C16:1, periplasm) (PGP161abcpp)
   ATP [cytosol] + H2O [cytosol] + Phosphatidylglycerophosphate (dihexadec-9-enoyl, n-C16:1) [cytosol] -> ADP [cytosol] + H+ [cytosol] + Phosphate [cytosol] + Phosphatidylglycerophosphate (dihexadec-9-enoyl, n-C16:1) [periplasm]
   Genes: WP_074215582.1 or WP_074217464.1 or WP_084539447.1

84. Phosphatidylglycerophosphate transport via ABC system (n-C18:0, periplasm) (PGP180abcpp)
   ATP [cytosol] + H2O [cytosol] + Phosphatidylglycerophosphate (dioctadecanoyl, n-C18:0) [cytosol] -> ADP [cytosol] + H+ [cytosol] + Phosphate [cytosol] + Phosphatidylglycerophosphate (dioctadecanoyl, n-C18:0) [periplasm]
   Genes: WP_074215582.1 or WP_074217464.1 or WP_084539447.1

85. Phosphatidylglycerophosphate transport via ABC system (n-C18:1, periplasm) (PGP181abcpp)
   ATP [cytosol] + H2O [cytosol] + Phosphatidylglycerophosphate (dioctadec-11-enoyl, n-C18:1) [cytosol] -> ADP [cytosol] + H+ [cytosol] + Phosphate [cytosol] + Phosphatidylglycerophosphate (dioctadec-11-enoyl, n-C18:1) [periplasm]
   Genes: WP_074215582.1 or WP_074217464.1 or WP_084539447.1

86. Pantothenate sodium symporter (periplasm) (PNTOt4pp)
   Sodium [periplasm] + (R)-Pantothenate [periplasm] -> Sodium [cytosol] + (R)-Pantothenate [cytosol]
   Genes: WP_074216644.1

87. Na+/Propionate symporter (periplasm) (PPAt4pp)
   Sodium [periplasm] + Propionate (n-C3:0) [periplasm] -> Sodium [cytosol] + Propionate (n-C3:0) [cytosol]
   Genes: WP_074217622.1

88. L-proline transport via ABC system (periplasm) (PROabcpp)
   ATP [cytosol] + H2O [cytosol] + L-Proline [periplasm] -> ADP [cytosol] + H+ [cytosol] + Phosphate [cytosol] + L-Proline [cytosol]
   Genes: (WP_074216543.1 and WP_074216544.1 and WP_074216545.1) or (WP_074215222.1 and WP_074215223.1 and WP_074215224.1 and WP_084539282.1)

89. L-proline reversible transport via proton symport (periplasm) (PROt2rpp)
   H+ [periplasm] + L-Proline [periplasm] <-> H+ [cytosol] + L-Proline [cytosol]

90. L-Prolinylglycine (Pro-Gly) transport via ABC system (periplasm) (PROGLYabcpp)
   ATP [cytosol] + H2O [cytosol] + L-Prolinylglycine [periplasm] -> ADP [cytosol] + H+ [cytosol] + Phosphate [cytosol] + L-Prolinylglycine [cytosol]
   Genes: (WP_074215889.1 and WP_074216562.1 and WP_074216563.1 and WP_074216564.1 and WP_074217025.1) or (WP_074215889.1 and WP_074216563.1 and WP_074216564.1 and WP_074217025.1 and WP_074217602.1) or (WP_074215889.1 and WP_074216564.1 and WP_074217025.1 and WP_074217059.1 and WP_074217602.1)

91. Na+/Proline-L symporter (periplasm) (PROt4pp)
   Sodium [periplasm] + L-Proline [periplasm] -> Sodium [cytosol] + L-Proline [cytosol]
   Genes: WP_074216571.1 or WP_074217622.1

92. Salmochelin S4 transport via ABC system periplasm (SALCHS4abcpp)
   ATP [cytosol] + H2O [cytosol] + Salmochelin-S4 [cytosol] -> ADP [cytosol] + H+ [cytosol] + Phosphate [cytosol] + Salmochelin-S4 [periplasm]
   Genes: WP_084539447.1

93. L-serine via sodium symport (periplasm) (SERt4pp)
   Sodium [periplasm] + L-Serine [periplasm] -> Sodium [cytosol] + L-Serine [cytosol]
   Genes: WP_074216689.1

94. Spermidine transport out via proton antiport (periplasm) (SPMDt3pp)
   Spermidine [cytosol] + H+ [periplasm] -> H+ [cytosol] + Spermidine [periplasm]
   Genes: WP_074215101.1 and WP_084539272.1

95. Tartrate/succinate antiporter (periplasm) (TARTRt7pp)
   Succinate [cytosol] + L-tartrate [periplasm] <-> L-tartrate [cytosol] + Succinate [periplasm]
   Genes: WP_074215638.1

96. D-tartrate transport via proton symport (3 H) (periplasm) (TARTt2_3pp)
   3 H+ [periplasm] + D-tartrate [periplasm] -> 3 H+ [cytosol] + D-tartrate [cytosol]

97. L-tyrosine reversible transport via proton symport (periplasm) (TYRt2rpp)
   H+ [periplasm] + L-Tyrosine [periplasm] <-> H+ [cytosol] + L-Tyrosine [cytosol]
   Genes: WP_074216718.1

98. L-valine transport via ABC system (periplasm) (VALabcpp)
   ATP [cytosol] + H2O [cytosol] + L-Valine [periplasm] -> ADP [cytosol] + H+ [cytosol] + Phosphate [cytosol] + L-Valine [cytosol]
   Genes: (WP_074215222.1 and WP_074215223.1 and WP_074215224.1 and WP_084539282.1) or (WP_074216666.1 and WP_074216667.1 and WP_074216668.1 and WP_074216669.1 and WP_074216670.1) or (WP_074216667.1 and WP_074216668.1 and WP_074216669.1 and WP_074216670.1 and WP_074217724.1) or (WP_074216667.1 and WP_074216668.1 and WP_074216669.1 and WP_074217720.1 and WP_074217724.1)

99. Zinc transport out via antiport (periplasm) (ZN2t4pp)
   Zinc [cytosol] + H+ [periplasm] + Potassium [periplasm] -> H+ [cytosol] + Potassium [cytosol] + Zinc [periplasm]
   Genes: WP_074214928.1 and WP_074215420.1 and WP_084539300.1 and WP_084539331.1

100. L-arginine transport via ABC system (periplasm) (ARGabcpp), EC 3.6.3.21
   ATP [cytosol] + H2O [cytosol] + L-Arginine [periplasm] -> ADP [cytosol] + L-Arginine [cytosol] + H+ [cytosol] + Phosphate [cytosol]
   Genes: WP_074215222.1 and WP_074215223.1 and WP_074215224.1 and WP_084539282.1

101. Arginine/agmatine antiport (periplasm) (ARGAGMt7pp)
   Agmatine [cytosol] + L-Arginine [periplasm] <-> L-Arginine [cytosol] + Agmatine [periplasm]
   Genes: WP_074217260.1

102. Arginine/ornithine antiporter (periplasm) (ARGORNt7pp)
   Ornithine [cytosol] + L-Arginine [periplasm] <-> L-Arginine [cytosol] + Ornithine [periplasm]
   Genes: WP_074216332.1

103. L-arginine transport out via proton antiport (cytoplasm to periplasm) (ARGt3pp)
   L-Arginine [cytosol] + H+ [periplasm] -> H+ [cytosol] + L-Arginine [periplasm]
   Genes: WP_074216767.1

104. L-cysteine uptake via ABC system (periplasm) (CYSabcpp), EC 3.6.3.21
   ATP [cytosol] + H2O [cytosol] + L-Cysteine [periplasm] -> ADP [cytosol] + L-Cysteine [cytosol] + H+ [cytosol] + Phosphate [cytosol]

105. L-cysteine export via facilitated transport (CYStpp)
   L-Cysteine [cytosol] -> L-Cysteine [periplasm]
   Genes: WP_074216328.1 or WP_084539278.1

106. D-arabinose transport via proton symport (periplasm) (DARBt2rpp)
   H+ [periplasm] + D Arabinose [periplasm] -> H+ [cytosol] + D Arabinose [cytosol]

107. D-arabinose transport via proton antiport (periplasm) (DARBt3ipp)
   H+ [periplasm] + D Arabinose [cytosol] -> H+ [cytosol] + D Arabinose [periplasm]
   Genes: WP_074215935.1

108. Glutathione export via ABC system (cytoplasm to periplasm) (GTHRDabc2pp)
   ATP [cytosol] + Reduced glutathione [cytosol] + H2O [cytosol] -> ADP [cytosol] + H+ [cytosol] + Phosphate [cytosol] + Reduced glutathione [periplasm]
   Genes: WP_074217491.1

109. Reduced glutathione via ABC system (periplasm) (GTHRDabcpp)
   ATP [cytosol] + H2O [cytosol] + Reduced glutathione [periplasm] -> ADP [cytosol] + Reduced glutathione [cytosol] + H+ [cytosol] + Phosphate [cytosol]
   Genes: (WP_074215892.1 and WP_074216564.1 and WP_074217025.1 and WP_084539299.1) or (WP_074216563.1 and WP_074216564.1 and WP_074217025.1 and WP_084539299.1) or (WP_074216564.1 and WP_074217025.1 and WP_074217059.1 and WP_084539299.1)

110. Indole transport via proton symport, irreversible (periplasm) (INDOLEt2pp)
   H+ [cytosol] + Indole [cytosol] -> H+ [periplasm] + Indole [periplasm]
   Genes: WP_074216912.1 or (WP_074216622.1 and WP_074216911.1) or (WP_074216911.1 and WP_074216912.1) or (WP_074216489.1 and WP_074216911.1 and WP_074216912.1)

111. Indole transport via proton symport, reversible (periplasm) (INDOLEt2rpp)
   H+ [periplasm] + Indole [periplasm] <-> H+ [cytosol] + Indole [cytosol]

112. L-threonine transport via ABC system (periplasm) (THRabcpp)
   ATP [cytosol] + H2O [cytosol] + L-Threonine [periplasm] -> ADP [cytosol] + H+ [cytosol] + Phosphate [cytosol] + L-Threonine [cytosol]
   Genes: (WP_074216666.1 and WP_074216667.1 and WP_074216668.1 and WP_074216669.1 and WP_074216670.1) or (WP_074216667.1 and WP_074216668.1 and WP_074216669.1 and WP_074216670.1 and WP_074217724.1) or (WP_074216667.1 and WP_074216668.1 and WP_074216669.1 and WP_074217720.1 and WP_074217724.1)

113. L-threonine efflux transport via proton antiport (periplasm) (THRt2pp)
   L-Threonine [cytosol] + H+ [periplasm] -> H+ [cytosol] + L-Threonine [periplasm]
   Genes: WP_074216694.1

114. L-threonine  via sodium symport (periplasm) (THRt4pp)
   Sodium [periplasm] + L-Threonine [periplasm] -> Sodium [cytosol] + L-Threonine [cytosol]
   Genes: WP_074216689.1